Organism: Streptomyces corchorusii. Proteins placed by automatic annotation (unreviewed entries).

Sub-pathway: isopentenyl diphosphate from 1-deoxy-D-xylulose 5-phosphate
Step 1 of 6: 1-deoxy-D-xylulose-5-phosphate reductoisomerase (EC 1.1.1.267). Genes: dxr (AQJ11_21355, A0A101Q8S7)
  2-C-methyl-D-erythritol 4-phosphate + NADP(+) = 1-deoxy-D-xylulose 5-phosphate + NADPH + H(+) [RHEA:13717]
Step 2 of 6: 2-C-methyl-D-erythritol 4-phosphate cytidylyltransferase (EC 2.7.7.60). Genes: ispD (AQJ11_25920, A0A101Q3K8)
  2-C-methyl-D-erythritol 4-phosphate + CTP + H(+) = 4-CDP-2-C-methyl-D-erythritol + diphosphate [RHEA:13429]
Step 3 of 6: 4-(cytidine 5'-diphospho)-2-C-methyl-D-erythritol kinase (EC 2.7.1.148). Genes: ispE (AQJ11_27095, A0A101Q2S0)
  4-CDP-2-C-methyl-D-erythritol + ATP = 4-CDP-2-C-methyl-D-erythritol 2-phosphate + ADP + H(+) [RHEA:18437]
Step 4 of 6: 2-C-methyl-D-erythritol 2,4-cyclodiphosphate synthase (EC 4.6.1.12). Genes: ispF (AQJ11_25925, A0A101Q3A4)
  4-CDP-2-C-methyl-D-erythritol 2-phosphate = 2-C-methyl-D-erythritol 2,4-cyclic diphosphate + CMP [RHEA:23864]
Step 5 of 6: (E)-4-hydroxy-3-methylbut-2-enyl-diphosphate synthase (flavodoxin) (EC 1.17.7.3). Genes: ispG (AQJ11_21345, A0A101Q8T8), ispG (AQJ11_06695, A0A117QJJ6)
  (2E)-4-hydroxy-3-methylbut-2-enyl diphosphate + oxidized [flavodoxin] + H2O + 2 H(+) = 2-C-methyl-D-erythritol 2,4-cyclic diphosphate + reduced [flavodoxin] [RHEA:43604]
Step 6 of 6: 4-hydroxy-3-methylbut-2-enyl diphosphate reductase (EC 1.17.7.4). Genes: ispH (AQJ11_10410, A0A101QIP6)
  dimethylallyl diphosphate + 2 oxidized [2Fe-2S]-[ferredoxin] + H2O = (2E)-4-hydroxy-3-methylbut-2-enyl diphosphate + 2 reduced [2Fe-2S]-[ferredoxin] + 2 H(+) [RHEA:24825]
  isopentenyl diphosphate + 2 oxidized [2Fe-2S]-[ferredoxin] + H2O = (2E)-4-hydroxy-3-methylbut-2-enyl diphosphate + 2 reduced [2Fe-2S]-[ferredoxin] + 2 H(+) [RHEA:24488]

Pathway: isopentenyl diphosphate biosynthesis via DXP pathway (isoprenoid biosynthesis) in Streptomyces corchorusii.
